MapMan bin: Nutrient uptake > metal homeostasis > iron > regulation > iron-binding sensor (HRZ/BRUTUS)
Species: Eucalyptus grandis
Database: MapMan bin assignment (PLAZA 5.0)
Identifier: 25.4.2.1.1
Parent bin: Nutrient uptake > metal homeostasis > iron > regulation

Genes assigned to this bin (2):
- LOC104421763 (zinc finger protein BRUTUS)
- LOC104453778 (zinc finger protein BRUTUS)
